Organism: Sorghum bicolor
Source: MapMan bin assignment (PLAZA 5.0)

Subunit alpha (1):
- LOC8067870 (transcription initiation factor IIE subunit alpha)

Subunit beta (3):
- LOC8072318 (uncharacterized LOC8072318)
- Sobic.001G257200
- LOC8082027 (general transcription factor IIE subunit 2)

MapMan bin: RNA biosynthesis > RNA polymerase II-dependent transcription > transcription initiation > TFIIe basal transcription factor heterodimer
Identifier: 15.3.3.3
Parent bin: RNA biosynthesis > RNA polymerase II-dependent transcription > transcription initiation
Child terms with annotated genes: RNA biosynthesis > RNA polymerase II-dependent transcription > transcription initiation > TFIIe basal transcription factor heterodimer > subunit alpha (1); RNA biosynthesis > RNA polymerase II-dependent transcription > transcription initiation > TFIIe basal transcription factor heterodimer > subunit beta (3)
